NAD de novo biosynthesis I (from aspartate)

Organism: Trifolium pratense
Source: RedcloverCyc enzyme list, placed on PMN pathways by enzyme name (computationally predicted pathway/genome database)

Identifier: PYRIDNUCSYN-PWY
Synonyms: nicotinamide adenine dinucleotide biosynthesis
Pathway class: NAD Biosynthesis
Evidence in the reference record: experimental

Summary (from the reference record of this pathway):
General background Nicotinamide adenine dinucleotide (NAD) and its phosphorylated derivative, nicotinamide adenine dinucleotide phosphate (NADP) are two of the most important coenzymes in redox reactions in the cell. Generally, NAD is involved in catabolic reactions, while NADP is involved in anabolic reactions. Because of the positive charge on the nitrogen atom in the nicotinamide ring, the oxidized forms of these compounds are often depicted as NAD+ and NADP+, respectively. Most oxidation reactions in cells are accomplished by the removal of hydrogen atoms. In reactions where NAD or NADP participate, two hydrogen atoms are typically removed from the substrate. During the reduction of NAD+ (or NADP+) the molecule acquires two electrons and one proton, while the second proton is released into the medium. Thus a typical reaction involving NAD is in the form: NAD+ + 2H -> NADH + H+ Additional roles for NAD in the cell have been suggested, including involvement in transcriptional regulation, longevity, and age-associated diseases. In yeast, it has been shown that NAD affects longevity and transcriptional silencing through the regulation of the Sir2p family of NAD-dependent deacetylases [PMID 12648681, 14724176]. NAD is synthesized via two major pathway families in both prokaryotic and eukaryotic systems; the de novo pathway, and the salvage pathway. About this pathway As a general rule, most prokaryotes utilize the aspartate de novo pathway, in which the nicotinate moiety of NAD is synthesized from aspartate [PMID 11153263], while in eukaryotes, the de novo pathway starts with tryptophan [PMID 12062417] (NAD de novo biosynthesis II (from tryptophan)). The first attempt to elucidate a procaryotic pathway to NAD was reported by Ortega and Brown in 1960 [PMID 13731310]. They implicated (incorrectly) glycerol and a dicarboxylic acid as precursors in the synthesis of the pyridine ring of NAD in E. coli. Subsequent work by Chandler et al. [PMID 4321550] established that L-aspartate is the dicarboxylic acid precursor. Suzuki et al., in 1973, established that the three carbon precursor is dihydroxyacetone phosphate (DHAP) and not glycerol [PMID 4351074]. In addition, Andreoli et al demonstrated that quinolinate was a key intermediate in this pathway [PMID 14013029]. Eventually it became clear that quinolinate is indeed a precursor, not only in this pathway, but in all known NAD biosynthetic pathways. In plants: In plants current evidence strongly supports the NAD biosynthetic route from L-aspartate. However, the finding of gene homologs encoding enzymes of the early steps in the kynurenine pathway (NAD de novo biosynthesis II (from tryptophan) in the genome sequence of rice (Oryza sativa) does not rule out this pathway in monocotyledones and remains to be further investigated [PMID 16698895] [PMID 14977569]. The genome of the dicotyledonous plant Arabidopsis thaliana contains homologs to all genes that encode enzymatic steps in the corresponding bacterial pathway (this pathway). Many of those homologous sequences are found in cDNA databases [PMID 14593172] which indicates their transcription and functional role as protein encoding genes. The first reaction is the conversion of L-aspartate to iminoaspartate catalyzed by the L-aspartate oxidase (AO). This enzyme has been partially purified from cotton [PMID 6338879]. The cDNA has also been isolated from Arabidopsis thaliana and its molecular function confirmed through functional complementation of L-aspartate oxidase deficient E. coli mutants (nadB-) [PMID 16698895]. It should be pointed out that the catalyzed reaction differs from the enzyme of the same name, assigned to EC 1.4.3.16, which deaminates L-aspartate forming oxaloacetate and NH3. Comparable to the L-aspartate oxidase of Arabidopsis thaliana the quinolinate synthase (QS) of this plant has been identified using a genomic approach. It could be demonstrated that the recombinant protein complemented quinolinate synthase deficient E. coli mutants (nadA-) as well as the embryo-lethal phenotype of the homozygous allele in Arabidopsis [PMID 16698895]. The third reaction in the early steps of NAD biosynthesis from L-aspartate is catalyzed by quinolinate phosphoribosyltransferase (QPRtase) which has been isolated and characterized from different plants [PMID 4422841] [PMID 11198422] [PMID 16698895]. The enzyme catalyzes the formation of nicotinate mononucleotide (NaMN) the first intermediate that is also a component of the NAD recycling cycle [PMID 16714307]. The activity of the last two enzymes of the pathway, nicotinic-acid mononucleotide adenylyltransferase (NaMN-AT) and NAD synthase (NAD-S) has been determined in tobacco. For Arabidopsis thaliana those enzymes have been shown to exist as homologs in the genome, each of them encoded by a single gene [PMID 16698895] [PMID 14977569] but their biochemical function remains to be confirmed.

Reaction steps:
1. L-aspartate + dioxygen => H+ + 2-iminosuccinate + hydrogen peroxide (EC 1.4.3.16; L-ASPARTATE-OXID-RXN)
   enzyme: L-aspartate oxidase, encoded by TP57577_TGAC_V2_GENE2266
2. 2-iminosuccinate + glycerone phosphate => quinolinate + 2 H2O + phosphate (EC 2.5.1.72; QUINOLINATE-SYNTHA-RXN)
   enzyme: quinolinate synthase, encoded by TP57577_TGAC_V2_GENE37491
3. 5-phospho-α-D-ribose 1-diphosphate + quinolinate + 2 H+ => β-nicotinate D-ribonucleotide + diphosphate + CO2 (EC 2.4.2.19; QUINOPRIBOTRANS-RXN)
   enzyme: quinolinate phosphoribosyltransferase (decarboxylating), encoded by TP57577_TGAC_V2_GENE36891, TP57577_TGAC_V2_GENE36912
4. β-nicotinate D-ribonucleotide + ATP + H+ => nicotinate adenine dinucleotide + diphosphate (EC 2.7.7.18; NICONUCADENYLYLTRAN-RXN)
   enzyme: nicotinate-mononucleotide adenylyltransferase, encoded by TP57577_TGAC_V2_GENE8592
5. ammonium + ATP + nicotinate adenine dinucleotide => H+ + AMP + diphosphate + NAD+ (EC 6.3.1.5; NAD-SYNTH-NH3-RXN)
   no enzyme is linked to this step in the database
6. ATP + nicotinate adenine dinucleotide + L-glutamine + H2O => H+ + L-glutamate + AMP + diphosphate + NAD+ (EC 6.3.5.1; NAD-SYNTH-GLN-RXN)
   enzyme: NAD+ synthetase, glutamine dependent, encoded by TP57577_TGAC_V2_GENE18245, TP57577_TGAC_V2_GENE3413, TP57577_TGAC_V2_GENE3395
   follows step 4

Genes (8): TP57577_TGAC_V2_GENE2266, TP57577_TGAC_V2_GENE37491, TP57577_TGAC_V2_GENE36891, TP57577_TGAC_V2_GENE36912, TP57577_TGAC_V2_GENE8592, TP57577_TGAC_V2_GENE18245, TP57577_TGAC_V2_GENE3413, TP57577_TGAC_V2_GENE3395
